Tetrahydrofolate interconversion in Cryptococcus amylolentus CBS 6039

Class: One-carbon metabolism. Proteins placed by automatic annotation (unreviewed entries).

Member: glycine hydroxymethyltransferase (EC 2.1.2.1). Genes: L202_02559 (A0A1E3I186)
  (6R)-5,10-methylene-5,6,7,8-tetrahydrofolate + glycine + H2O = (6S)-5,6,7,8-tetrahydrofolate + L-serine [RHEA:15481]
Member: formate--tetrahydrofolate ligase (EC 6.3.4.3). Genes: L202_08436 (A0A1E3HC70)
  (6S)-5,6,7,8-tetrahydrofolate + formate + ATP = (6R)-10-formyltetrahydrofolate + ADP + phosphate [RHEA:20221]
Other members. Genes: L202_02812 (A0A1E3HWD2), L202_01025 (A0A1E3I4J5)
